MapMan bin: Protein modification > glycosylation > N-linked glycosylation > dolichol-phosphate-linked oligosaccharide precursor assembly > alpha-1,2-mannosyltransferase (ALG9)
Species: Spirodela polyrhiza
Database: MapMan bin assignment (PLAZA 5.0)
Identifier: 18.1.1.4.8
Parent bin: Protein modification > glycosylation > N-linked glycosylation > dolichol-phosphate-linked oligosaccharide precursor assembly

Genes assigned to this bin (1):
- Spipo19G0009100
